Methionine Metabolism in Desulfurobacterium atlanticum DSM 15668
Subsystem of EMBL GEMs Desulfurobacterium atlanticum DSM 15668, a genome-scale metabolic model of Desulfurobacterium atlanticum DSM 15668. It holds 6 reactions and 3 genes.
The model file names no subsystems; reactions are grouped by the subsystem or pathway that their identifiers have in BiGG, VMH, KEGG or MetaCyc, so a group may be only a fragment of its pathway.

- Acetyl-CoA + L-Homoserine <-> Coenzyme A + O Acetyl L homoserine in the cytosol. Homoserine O trans acetylase (EC 2.3.1.31), no gene assigned.
- Hydrogen sulfide + O Acetyl L homoserine -> Acetate + H+ + L-Homocysteine in the cytosol. O acetylhomoserine  thiol  lyase (EC 2.5.1.49), no gene assigned.
- S-Adenosyl-L-homocysteine + H2O <-> Adenosine + L-Homocysteine in the cytosol. Adenosylhomocysteinase (EC 3.3.1.1), encoded by WP_089323093.1.
- 5-Methyltetrahydrofolate + L-Homocysteine -> H+ + L-Methionine + 5,6,7,8-Tetrahydrofolate in the cytosol. Methionine synthase (EC 2.1.1.13), encoded by WP_089323700.1.
- ATP + H2O + L-Methionine -> S-Adenosyl-L-methionine + Phosphate + Diphosphate in the cytosol. Methionine adenosyltransferase (EC 2.5.1.6), encoded by WP_089322242.1.
- S-Adenosyl-L-methionine + Cytosine <-> S-Adenosyl-L-homocysteine + H+ + 5-Methylcytosine in the cytosol. Cytosine 5 methyltransferase (EC 2.1.1.37), no gene assigned.

Genes: WP_089323093.1, WP_089322242.1, WP_089323700.1